# Amino acid metabolism > degradation > lysine

Organism: Triticum aestivum
Source: MapMan bin assignment (PLAZA 5.0)

Amino acid metabolism > degradation > lysine > bifunctional lysine ketoglutarate reductase and saccharopine dehydrogenase (3):
- LOC123128669 (alpha-aminoadipic semialdehyde synthase)
- LOC123138725 (alpha-aminoadipic semialdehyde synthase)
- LOC123145804 (alpha-aminoadipic semialdehyde synthase)

Amino acid metabolism > degradation > lysine > piperideine-6-carboxylate dehydrogenase (3):
LOC123111970 LOC123121538 LOC100682438

Amino acid metabolism > degradation > lysine > D-2-hydroxyglutarate synthase (3):
LOC123120132, LOC123180973, LOC123044889

Amino acid metabolism > degradation > lysine > D-2-hydroxyglutarate dehydrogenase (3):
- LOC123054564 (probable D-2-hydroxyglutarate dehydrogenase, mitochondrial)
- LOC123190424 (probable D-2-hydroxyglutarate dehydrogenase, mitochondrial)
- LOC123046715 (probable D-2-hydroxyglutarate dehydrogenase, mitochondrial)

Identifier: 4.2.4
Parent bin: Amino acid metabolism > degradation
Child terms with annotated genes: Amino acid metabolism > degradation > lysine > bifunctional lysine ketoglutarate reductase and saccharopine dehydrogenase (3); Amino acid metabolism > degradation > lysine > piperideine-6-carboxylate dehydrogenase (3); Amino acid metabolism > degradation > lysine > D-2-hydroxyglutarate synthase (3); Amino acid metabolism > degradation > lysine > D-2-hydroxyglutarate dehydrogenase (3)
